1-deoxy-D-xylulose 5-phosphate biosynthesis in Halobacillus salinus

Class: Metabolic intermediate biosynthesis. Proteins placed by automatic annotation (unreviewed entries).

Sub-pathway: 1-deoxy-D-xylulose 5-phosphate from D-glyceraldehyde 3-phosphate and pyruvate
Step 1 of 1: 1-deoxy-D-xylulose-5-phosphate synthase (EC 2.2.1.7). Genes: dxs (E4663_04980, A0A4Z0H1W5)
  D-glyceraldehyde 3-phosphate + pyruvate + H(+) = 1-deoxy-D-xylulose 5-phosphate + CO2 [RHEA:12605]
